Protein modification > phosphorylation > TKL protein kinase superfamily
Solanum lycopersicum, MapMan bin assignment (MapMan store resource 539)

Identifier: 18.4.1
Parent bin: Protein modification > phosphorylation
Child terms with annotated genes: Protein modification > phosphorylation > TKL protein kinase superfamily > protein kinase (LRR-I) (6); Protein modification > phosphorylation > TKL protein kinase superfamily > LRR-X protein kinase families (20); Protein modification > phosphorylation > TKL protein kinase superfamily > protein kinase (LRR-XI) (25); Protein modification > phosphorylation > TKL protein kinase superfamily > protein kinase (LRR-XII) (34); Protein modification > phosphorylation > TKL protein kinase superfamily > LRR-XIII protein kinase families (5); Protein modification > phosphorylation > TKL protein kinase superfamily > protein kinase (LRR-XIV) (2); Protein modification > phosphorylation > TKL protein kinase superfamily > protein kinase (LRR-XV) (4); Protein modification > phosphorylation > TKL protein kinase superfamily > protein kinase (CrlRLK1) (22); Protein modification > phosphorylation > TKL protein kinase superfamily > protein kinase (DUF26) (13); Protein modification > phosphorylation > TKL protein kinase superfamily > protein kinase (Extensin) (6); Protein modification > phosphorylation > TKL protein kinase superfamily > protein kinase (L-lectin) (21); Protein modification > phosphorylation > TKL protein kinase superfamily > protein kinase (LRR-II) (11); Protein modification > phosphorylation > TKL protein kinase superfamily > protein kinase (LRK10-1-like) (13); Protein modification > phosphorylation > TKL protein kinase superfamily > protein kinase (LysM) (16); Protein modification > phosphorylation > TKL protein kinase superfamily > protein kinase (PERK) (12); Protein modification > phosphorylation > TKL protein kinase superfamily > protein kinase (RKF3) (2); Protein modification > phosphorylation > TKL protein kinase superfamily > G-Lectin protein kinase families (52); Protein modification > phosphorylation > TKL protein kinase superfamily > protein kinase (WAK/WAKL) (16); Protein modification > phosphorylation > TKL protein kinase superfamily > protein kinase (Crinkly-like) (4); Protein modification > phosphorylation > TKL protein kinase superfamily > protein kinase (C-Lectin) (1); Protein modification > phosphorylation > TKL protein kinase superfamily > URK kinase families (4); Protein modification > phosphorylation > TKL protein kinase superfamily > protein kinase (LRR-III) (38); Protein modification > phosphorylation > TKL protein kinase superfamily > protein kinase (MAP3K-RAF) (47); Protein modification > phosphorylation > TKL protein kinase superfamily > MLK protein kinase families (5); Protein modification > phosphorylation > TKL protein kinase superfamily > protein kinase (PERK-related) (4); Protein modification > phosphorylation > TKL protein kinase superfamily > receptor-like protein kinase (RLCK-II) (2); Protein modification > phosphorylation > TKL protein kinase superfamily > receptor-like protein kinase (RLCK-IV) (2); Protein modification > phosphorylation > TKL protein kinase superfamily > receptor-like protein kinase (RLCK-V) (7); Protein modification > phosphorylation > TKL protein kinase superfamily > receptor-like protein kinase (RLCK-VI) (12); Protein modification > phosphorylation > TKL protein kinase superfamily > RLCK-VII receptor-like protein kinase families (50); Protein modification > phosphorylation > TKL protein kinase superfamily > RLCK-VIII receptor-like protein kinase families (8); Protein modification > phosphorylation > TKL protein kinase superfamily > RLCK-IX receptor-like protein kinase families (17); Protein modification > phosphorylation > TKL protein kinase superfamily > protein kinase (LRR-IV) (3); Protein modification > phosphorylation > TKL protein kinase superfamily > receptor-like protein kinase (RLCK-X) (2); Protein modification > phosphorylation > TKL protein kinase superfamily > receptor-like protein kinase (RLCK-XI) (3); Protein modification > phosphorylation > TKL protein kinase superfamily > receptor-like protein kinase (RLCK-XII) (7); Protein modification > phosphorylation > TKL protein kinase superfamily > receptor-like protein kinase (RLCK-XIII) (2); Protein modification > phosphorylation > TKL protein kinase superfamily > receptor-like protein kinase (RLCK-XV) (3); Protein modification > phosphorylation > TKL protein kinase superfamily > protein kinase (LRR-V) (9); Protein modification > phosphorylation > TKL protein kinase superfamily > LRR-VI protein kinase families (11); Protein modification > phosphorylation > TKL protein kinase superfamily > protein kinase (LRR-VII) (9); Protein modification > phosphorylation > TKL protein kinase superfamily > LRR-VIII protein kinase families (16); Protein modification > phosphorylation > TKL protein kinase superfamily > protein kinase (LRR-IX) (8)

Protein modification > phosphorylation > TKL protein kinase superfamily > protein kinase (LRR-I) (6):
LOC101258688, SYMRK, LOC101255396, LOC101249695, LOC101244097, LOC101255331

Protein modification > phosphorylation > TKL protein kinase superfamily > LRR-X protein kinase families (20):
- CURL3 (brassinosteroid LRR receptor kinase)
- LOC101245637 (leucine-rich repeat receptor-like tyrosine-protein kinase PXC3)
- LOC101247164 (leucine-rich repeat receptor protein kinase MSP1-like)
- LOC101247820 (probable inactive receptor kinase At1g27190)
- LOC101252773 (leucine-rich repeat receptor protein kinase EMS1)
- LOC101255483 (probable LRR receptor-like serine/threonine-protein kinase At1g74360)
- LOC101256297 (probable LRR receptor-like serine/threonine-protein kinase At1g74360)
- LOC101257062 (serine/threonine-protein kinase BRI1-like 2)
- LOC101261424 (probably inactive leucine-rich repeat receptor-like protein kinase At5g48380)
- LOC101262073 (inactive LRR receptor-like serine/threonine-protein kinase BIR2)
- LOC101262268 (leucine-rich repeat receptor-like tyrosine-protein kinase PXC3)
- LOC101263367 (inactive LRR receptor-like serine/threonine-protein kinase BIR2)
- LOC101264781 (leucine-rich repeat receptor-like tyrosine-protein kinase PXC3)
- Solyc01g008140
- Solyc03g026040
- Solyc07g006480
- Solyc07g063000
- Solyc07g066230
- Solyc11g017280
- Solyc12g096710

Protein modification > phosphorylation > TKL protein kinase superfamily > protein kinase (LRR-XI) (25):
CLV1, LOC101244788, LOC101246467, LOC101248440, LOC101248733, LOC101248913, LOC101249348, LOC101250763, LOC101250910, LOC101253498, LOC101253604, LOC101255270, LOC101255277, LOC101256593, LOC101259524, LOC101262905, LOC101263076, LOC101266628, LOC101267452, LOC101267937, PORK1, Solyc03g062660, Solyc03g093330, Solyc07g005010, Solyc09g061940

Protein modification > phosphorylation > TKL protein kinase superfamily > protein kinase (LRR-XII) (34):
LOC101266718, LOC101246110, Solyc02g150128, Solyc03g006100, LOC101253586, LOC101265539, Solyc03g006030, LOC101259509, Solyc06g006010, LOC104645857, Solyc03g006080, LOC101257348, Solyc06g005880, Solyc08g075593, Solyc06g006024, LOC101266316, LOC101264408, Solyc06g048740, LOC101256934, LOC101258336, Solyc02g031790, Solyc07g005920, LOC104645860, Solyc07g018180, Solyc02g072480,
LOC101266628, LOC101263667, LOC101246542, LOC101246565, Solyc04g009040, LOC101244698, LOC138349090, Solyc02g072400, LOC101243723

Protein modification > phosphorylation > TKL protein kinase superfamily > LRR-XIII protein kinase families (5):
LOC101252414 LOC101266408 LOC101244640 LOC101266437 LOC101257290

Protein modification > phosphorylation > TKL protein kinase superfamily > protein kinase (LRR-XIV) (2):
LOC101259925, LOC101267167

Protein modification > phosphorylation > TKL protein kinase superfamily > protein kinase (LRR-XV) (4):
- LOC101247544 (receptor-like protein kinase HSL1)
- LOC101259816 (LRR receptor-like serine/threonine-protein kinase RPK2-like)
- Solyc12g008500
- LOC101268564 (probable LRR receptor-like serine/threonine-protein kinase RPK1)

Protein modification > phosphorylation > TKL protein kinase superfamily > protein kinase (CrlRLK1) (22):
- Solyc02g069970
- Pto (serine/threonine protein kinase Pto)
- Solyc11g072910
- Solyc10g054050
- Solyc06g009550
- LOC101244537 (putative receptor-like protein kinase At5g39000)
- LOC101266127 (receptor-like protein kinase ANXUR1)
- LOC104649482 (receptor-like protein kinase THESEUS 1)
- Solyc05g013270
- Solyc03g059070
- Solyc03g044160
- Solyc07g008400
- Solyc01g059910
- LOC101243937 (probable receptor-like protein kinase At4g39110)
- LOC101255255 (receptor-like protein kinase FERONIA)
- LOC101255400 (receptor-like protein kinase HERK 1)
- LOC101264008 (probable receptor-like protein kinase At5g59700)
- MRLK1
- Solyc07g063480
- LOC101266518 (receptor-like protein kinase THESEUS 1)
- Solyc03g115710
- Solyc06g005230

Protein modification > phosphorylation > TKL protein kinase superfamily > protein kinase (DUF26) (13):
LOC101264991, LOC101244663, LOC101256440, Solyc02g080010, LOC101262201, Solyc02g067780, Solyc01g007960, Solyc01g007980, LOC101247387, Solyc01g007970, LOC101264391, LOC101264083, LOC101250536

Protein modification > phosphorylation > TKL protein kinase superfamily > protein kinase (Extensin) (6):
- LOC101244969 (probable serine/threonine-protein kinase PBL7)
- LOC101259886 (probable serine/threonine-protein kinase PBL7)
- LOC101265066 (protein kinase superfamily protein)
- LOC101266497 (receptor-like serine/threonine-protein kinase ALE2)
- LOC101268425 (receptor-like serine/threonine-protein kinase ALE2)
- LOC101268702 (receptor-like serine/threonine-protein kinase ALE2)

Protein modification > phosphorylation > TKL protein kinase superfamily > protein kinase (L-lectin) (21):
LecRK, LecRK-IV, LecRK-VIII, LecRK-XI, LOC101244817, LOC101247920, LOC101248435, LOC101257591, LOC101258589, LOC101260206, LOC101262971, LOC101266620, LOC101268542, LOC104647128, LOC104648543, Solyc02g071800, Solyc02g078170, Solyc03g080060, Solyc07g026800, Solyc09g007510, Solyc09g011060

Protein modification > phosphorylation > TKL protein kinase superfamily > protein kinase (LRR-II) (11):
LOC101244667, LOC101245114, LOC101246914, LOC101250403, LOC101258453, LOC101262789, SERK3A, SERK3B, Solyc04g072570, Solyc07g006110, Solyc11g008960

Protein modification > phosphorylation > TKL protein kinase superfamily > protein kinase (LRK10-1-like) (13):
- LOC101246245 (LEAF RUST 10 DISEASE-RESISTANCE LOCUS RECEPTOR-LIKE PROTEIN KINASE-like 1.1)
- LOC101246714 (LEAF RUST 10 DISEASE-RESISTANCE LOCUS RECEPTOR-LIKE PROTEIN KINASE-like 1.1)
- LOC101247005 (LEAF RUST 10 DISEASE-RESISTANCE LOCUS RECEPTOR-LIKE PROTEIN KINASE-like 1.2)
- LOC101247016 (LEAF RUST 10 DISEASE-RESISTANCE LOCUS RECEPTOR-LIKE PROTEIN KINASE-like 1.1)
- LOC101262005 (LEAF RUST 10 DISEASE-RESISTANCE LOCUS RECEPTOR-LIKE PROTEIN KINASE-like 1.1)
- LOC101268104 (LEAF RUST 10 DISEASE-RESISTANCE LOCUS RECEPTOR-LIKE PROTEIN KINASE-like 1.1)
- Solyc02g086270
- Solyc05g008930
- Solyc05g008970
- Solyc05g008990
- Solyc05g009010
- Solyc05g010530
- Solyc12g036330

Protein modification > phosphorylation > TKL protein kinase superfamily > protein kinase (LysM) (16):
- LYK1 (LysM receptor-like kinase)
- LYK10 (LysM receptor-like kinase 10)
- LOC101249551 (lysM domain receptor-like kinase 3)
- Lyk2 (LysM receptor-like kinase 2)
- Lyk9 (LysM receptor-like kinase 9)
- Lyk7 (LysM domain receptor-like kinase 7)
- Solyc06g075030
- Lyk13 (LysM receptor-like kinase 13)
- Solyc02g081050
- Solyc02g081040
- Solyc12g089020
- Lyk3 (LysM receptor-like kinase 3)
- LOC101249988 (lysM domain receptor-like kinase 4)
- Solyc02g089900
- Solyc09g083200
- Solyc06g069610

Protein modification > phosphorylation > TKL protein kinase superfamily > protein kinase (PERK) (12):
- LOC101244235 (putative proline-rich receptor-like protein kinase PERK6)
- LOC101246136 (proline-rich receptor-like protein kinase PERK9)
- LOC101249711 (proline-rich receptor-like protein kinase PERK1)
- LOC101249989 (proline-rich receptor-like protein kinase PERK1)
- LOC101257630 (proline-rich receptor-like protein kinase PERK5)
- LOC101261107 (proline-rich receptor-like protein kinase PERK15)
- LOC101263063 (putative proline-rich receptor-like protein kinase PERK6)
- LOC101265796 (proline-rich receptor-like protein kinase PERK4)
- LOC101266360 (proline-rich receptor-like protein kinase PERK9)
- Solyc04g006930
- Solyc08g068250
- Solyc11g044460

Protein modification > phosphorylation > TKL protein kinase superfamily > protein kinase (RKF3) (2):
- LOC101252330 (probable receptor-like protein kinase At1g11050)
- LOC101265582 (probable LRR receptor-like serine/threonine-protein kinase RKF3)

Protein modification > phosphorylation > TKL protein kinase superfamily > G-Lectin protein kinase families (52):
LOC101243729, LOC101243862, LOC101244232, LOC101244281, LOC101244394, LOC101244686, LOC101244973, LOC101245411, LOC101246129, LOC101248670, LOC101249768, LOC101250622, LOC101250670, LOC101251977, LOC101257492, LOC101258749, LOC101259394, LOC101261889, LOC101262633, LOC101263283, LOC101263787, LOC101264400, LOC101265746, LOC101268703, LOC104644323,
LOC104647166, LOC104647168, LOC104648558, LOC104649510, LOC109120785, LOC109120786, LOC109121373, LOC138337131, LOC138341819, Solyc01g094830, Solyc02g072070, Solyc02g079550, Solyc02g079570, Solyc02g079710, Solyc03g006720, Solyc03g006730, Solyc03g006770, Solyc04g008400, Solyc04g015460, Solyc04g077340, Solyc06g008890, Solyc06g036470, Solyc07g053130, Solyc07g063700, Solyc07g063730,
Solyc07g063780, Solyc08g076050

Protein modification > phosphorylation > TKL protein kinase superfamily > protein kinase (WAK/WAKL) (16):
LOC101247359, LOC101250873, LOC101251218, LOC101256500, LOC101262650, LOC101263242, LOC101266152, LOC104649046, LOC138338311, LOC543924, Solyc01g100090, Solyc02g068660, Solyc04g079710, Solyc09g015230, Solyc10g076530, Solyc11g072140

Protein modification > phosphorylation > TKL protein kinase superfamily > protein kinase (Crinkly-like) (4):
LOC101250181, Solyc11g044940, LOC101250601, Solyc09g007750

Protein modification > phosphorylation > TKL protein kinase superfamily > protein kinase (C-Lectin) (1):
- LOC101266897 (C-type lectin receptor-like tyrosine-protein kinase At1g52310)

Protein modification > phosphorylation > TKL protein kinase superfamily > URK kinase families (4):
Solyc05g005660 LOC101247469 LOC101259404 LOC101259381

Protein modification > phosphorylation > TKL protein kinase superfamily > protein kinase (LRR-III) (38):
LOC101263751, LOC101244183, Solyc03g111800, PRK2, LOC101252259, LOC101248930, Solyc03g064010, LOC109120363, LOC101265354, LOC101263744, LOC101263033, Solyc03g019830, LOC101247929, LOC101262918, LOC101255081, Solyc04g008650, LOC101263638, PRK3, Solyc06g048560, LOC101265921, LOC101252632, LOC101247315, Solyc02g070000, Solyc09g015170, Solyc06g082610,
LOC101259548, LOC101265519, LOC101244333, LOC101248763, LOC101264309, LOC101254257, LOC101251258, Solyc03g122230, LOC101247455, LOC101268851, LOC101265972, PRK1, LOC101266357

Protein modification > phosphorylation > TKL protein kinase superfamily > protein kinase (MAP3K-RAF) (47):
LOC101247014 LOC101246645 LOC101055536 LOC101268228 LOC101268522 CTR4 LOC101256452 LOC101259335 LOC101256020 LOC101263506 Solyc08g007910 LOC101251143 Solyc10g017490 LOC101257779 LOC101268747 LOC101261474 CTR1 LOC101268698 LOC101252042 Solyc08g080457 LOC101263452 LOC101244097 LOC101245786 LOC101267790 LOC101245854
LOC101263087 LOC101265560 LOC101251512 Solyc08g062140 Solyc03g121780 Solyc12g094410 LOC101254558 Solyc03g119140 LOC101262634 LOC101245728 LOC101257484 LOC101255467 LOC101244446 TCTR2 Solyc09g018060 Solyc09g009090 LOC101257085 LOC101262305 Solyc12g019410 LOC101258727 LOC104646606 LOC101248565

Protein modification > phosphorylation > TKL protein kinase superfamily > MLK protein kinase families (5):
LOC101257686 LOC101260372 Solyc01g005030 Solyc01g095550 Solyc08g081980

Protein modification > phosphorylation > TKL protein kinase superfamily > protein kinase (PERK-related) (4):
- LOC101252561 (inactive protein kinase SELMODRAFT_444075)
- LOC101265128 (inactive protein kinase SELMODRAFT_444075-like)
- LOC101268484 (inactive protein kinase SELMODRAFT_444075-like)
- Solyc03g121440

Protein modification > phosphorylation > TKL protein kinase superfamily > receptor-like protein kinase (RLCK-II) (2):
LOC101251917, Solyc10g075040

Protein modification > phosphorylation > TKL protein kinase superfamily > receptor-like protein kinase (RLCK-IV) (2):
LOC101255141, LOC101264441

Protein modification > phosphorylation > TKL protein kinase superfamily > receptor-like protein kinase (RLCK-V) (7):
- LOC101259612 (probable serine/threonine-protein kinase At1g01540)
- LOC101250738 (probable serine/threonine-protein kinase At1g01540)
- LOC115900862 (serine/threonine-protein kinase)
- LOC101262703 (probable serine/threonine-protein kinase At1g01540)
- LOC101247003 (probable receptor-like protein kinase At5g18500)
- LOC101249770 (probable receptor-like serine/threonine-protein kinase At4g34500)
- LOC101248989 (probable receptor-like protein kinase At2g42960)

Protein modification > phosphorylation > TKL protein kinase superfamily > receptor-like protein kinase (RLCK-VI) (12):
LOC101267907, Solyc04g014410, Solyc11g010730, LOC101256823, LOC101256623, LOC101243824, LOC101265650, LOC101265279, LOC101248571, LOC101253154, Solyc07g006620, LOC101265487

Protein modification > phosphorylation > TKL protein kinase superfamily > RLCK-VII receptor-like protein kinase families (50):
- LOC101261326 (probable serine/threonine-protein kinase PBL21)
- LOC101257072 (serine/threonine-protein kinase PBL34)
- LOC101259436 (probable serine/threonine-protein kinase PBL3)
- LOC101258609 (probable serine/threonine-protein kinase PBL7)
- Solyc04g082500
- LOC101260038 (probable serine/threonine-protein kinase PBL9)
- LOC101262160 (probable serine/threonine-protein kinase PBL11)
- LOC101265518 (serine/threonine-protein kinase RIPK-like)
- LOC101254208 (serine/threonine-protein kinase PCRK1)
- Solyc01g008870
- LOC101257866 (probable serine/threonine-protein kinase PBL7)
- Solyc12g005160
- LOC101262865 (probable serine/threonine-protein kinase PBL23)
- LOC101253104 (probable serine/threonine-protein kinase PBL23)
- LOC101251803 (probable serine/threonine-protein kinase PBL3)
- LOC101267733 (receptor-like cytoplasmic kinase PCRK1-like)
- LOC101257025 (probable serine/threonine-protein kinase PIX13)
- LOC101256183 (serine/threonine-protein kinase PBS1)
- Solyc06g005500
- LOC101245818 (serine/threonine-protein kinase PBL34-like)
- LOC101254270 (probable serine/threonine-protein kinase PBL7)
- LOC101252910 (probable serine/threonine-protein kinase PBL19)
- Solyc09g075720
- LOC101251600 (serine/threonine-protein kinase RIPK)
- LOC101265713 (probable serine/threonine-protein kinase PBL18)
- Solyc12g094680
- LOC101264704 (probable serine/threonine-protein kinase PIX13)
- LOC101253412 (probable serine/threonine-protein kinase PBL16)
- Solyc05g055860
- LOC101252068 (probable serine/threonine-protein kinase PIX13)
- Solyc08g074980
- LOC101245581 (serine/threonine-protein kinase PBL27)
- LOC101263832 (probable serine/threonine-protein kinase PBL12)
- LOC101257732 (probable serine/threonine-protein kinase PBL3)
- LOC101246356 (probable serine/threonine-protein kinase PBL25)
- LOC101257017 (probable serine/threonine-protein kinase PBL23)
- LOC101266653 (probable serine/threonine-protein kinase PBL17)
- LOC101253190 (probable serine/threonine-protein kinase PBL11)
- LOC101256046 (probable serine/threonine-protein kinase PBL8)
- Solyc01g010780
- LOC101267109 (probable serine/threonine-protein kinase PBL25)
- Solyc02g094380
- LOC543684 (auxin-regulated dual specificity cytosolic kinase)
- LOC101248422 (probable serine/threonine-protein kinase PBL19)
- LOC101267686 (probable serine/threonine-protein kinase PBL17)
- LOC104649311 (probable serine/threonine-protein kinase PBL25)
- LOC101261950 (probable serine/threonine-protein kinase PBL7)
- LOC101252213 (receptor-like cytoplasmic kinase 176)
- Solyc05g025820
- LOC101268006 (serine/threonine-protein kinase PBL34)

Protein modification > phosphorylation > TKL protein kinase superfamily > RLCK-VIII receptor-like protein kinase families (8):
LOC101252374 LOC101254531 LOC101256534 LOC101262392 LOC101263279 LOC101268186 Pti1 Solyc10g080580

Protein modification > phosphorylation > TKL protein kinase superfamily > RLCK-IX receptor-like protein kinase families (17):
LOC101243821, LOC101260905, LOC101266801, Solyc08g006140, LOC101261720, LOC101257762, LOC101249019, Solyc02g094570, Solyc05g051610, LOC101262013, LOC101263332, LOC101253351, LOC101265211, LOC101246027, Solyc08g069180, LOC101260944, Solyc12g096010

Protein modification > phosphorylation > TKL protein kinase superfamily > protein kinase (LRR-IV) (3):
Solyc03g083510, LOC101250736, LOC101265759

Protein modification > phosphorylation > TKL protein kinase superfamily > receptor-like protein kinase (RLCK-X) (2):
LOC101265327, LOC101265419

Protein modification > phosphorylation > TKL protein kinase superfamily > receptor-like protein kinase (RLCK-XI) (3):
- LOC101257754 (putative receptor-like protein kinase At1g80870)
- LOC101268163 (receptor-like serine/threonine-protein kinase At4g25390)
- LOC101259380 (receptor-like serine/threonine-protein kinase At2g45590)

Protein modification > phosphorylation > TKL protein kinase superfamily > receptor-like protein kinase (RLCK-XII) (7):
LOC101254179, LOC101262339, LOC101267464, LOC543567, Solyc01g080880, Solyc04g082260, Solyc06g076600

Protein modification > phosphorylation > TKL protein kinase superfamily > receptor-like protein kinase (RLCK-XIII) (2):
- Solyc07g062170
- Solyc12g005450

Protein modification > phosphorylation > TKL protein kinase superfamily > receptor-like protein kinase (RLCK-XV) (3):
- LOC101249718 (PTI1-like tyrosine-protein kinase At3g15890)
- LOC101265742 (PTI1-like tyrosine-protein kinase At3g15890)
- Solyc03g006890

Protein modification > phosphorylation > TKL protein kinase superfamily > protein kinase (LRR-V) (9):
Solyc06g063150, LOC101261873, Solyc02g081070, LOC101268082, LOC101255469, LOC101259169, Solyc03g059020, LOC101260543, LOC101251660

Protein modification > phosphorylation > TKL protein kinase superfamily > LRR-VI protein kinase families (11):
LOC101261377, LOC101262034, LOC101251153, LOC101246580, LOC101258857, LOC101262464, LOC101245258, LOC101260913, LOC101252437, LOC101250476, LOC101244735

Protein modification > phosphorylation > TKL protein kinase superfamily > protein kinase (LRR-VII) (9):
- LOC101245331 (probable LRR receptor-like serine/threonine-protein kinase At4g36180)
- LOC101247216 (probable LRR receptor-like serine/threonine-protein kinase At4g36180)
- LOC101247434 (probable LRR receptor-like serine/threonine-protein kinase IRK)
- LOC101248738 (calmodulin-binding receptor kinase CaMRLK)
- LOC101254001 (probable LRR receptor-like serine/threonine-protein kinase IRK)
- LOC101257791 (probable LRR receptor-like serine/threonine-protein kinase At1g12460)
- LOC101262241 (probable LRR receptor-like serine/threonine-protein kinase IRK)
- LOC101266531 (probable LRR receptor-like serine/threonine-protein kinase At2g24230)
- Solyc02g084370

Protein modification > phosphorylation > TKL protein kinase superfamily > LRR-VIII protein kinase families (16):
LOC101246754, LOC101249585, LOC101255608, LOC101258671, LOC101260587, LOC101262286, LOC101264274, LOC101268631, LOC104645871, Solyc01g102680, Solyc01g102700, Solyc02g071800, Solyc02g071810, Solyc02g071820, Solyc02g071860, Solyc09g055570

Protein modification > phosphorylation > TKL protein kinase superfamily > protein kinase (LRR-IX) (8):
LOC101250851, LOC101256887, Cf-10, LOC101253535, LOC101248252, LOC101264970, LOC101257454, LOC101249304
